Complex: Predicted complex PEX15-RAD2
Organism: Saccharomyces cerevisiae S288C
Complex Portal accession: CPX-27179

Components:
RAD2 (DNA repair protein RAD2, UniProt P07276)
PEX15 (Peroxisomal membrane protein PEX15, UniProt Q08215)

Evidence: machine learning method evidence used in automatic assertion (ECO:0008004)